Organism: Pseudonocardia bannensis. Proteins placed by automatic annotation (unreviewed entries).

Sub-pathway: L-histidine from 5-phospho-alpha-D-ribose 1-diphosphate
Step 1 of 9: ATP phosphoribosyltransferase (EC 2.4.2.17). Genes: hisG (HF519_25430, A0A848DRE3)
  1-(5-phospho-beta-D-ribosyl)-ATP + diphosphate = 5-phospho-alpha-D-ribose 1-diphosphate + ATP [RHEA:18473]
Step 2 of 9: phosphoribosyl-ATP diphosphatase (EC 3.6.1.31). Genes: hisE (HF519_25435, A0A848DQN3)
  1-(5-phospho-beta-D-ribosyl)-ATP + H2O = 1-(5-phospho-beta-D-ribosyl)-5'-AMP + diphosphate + H(+) [RHEA:22828]
Step 3 of 9: phosphoribosyl-AMP cyclohydrolase (EC 3.5.4.19); phosphoribosyl-ATP diphosphatase (EC 3.6.1.31). Genes: hisI (HF519_14685, A0A848DJT9)
  1-(5-phospho-beta-D-ribosyl)-5'-AMP + H2O = 1-(5-phospho-beta-D-ribosyl)-5-[(5-phospho-beta-D-ribosylamino)methylideneamino]imidazole-4-carboxamide [RHEA:20049]
  1-(5-phospho-beta-D-ribosyl)-ATP + H2O = 1-(5-phospho-beta-D-ribosyl)-5'-AMP + diphosphate + H(+) [RHEA:22828]
Step 4 of 9: 1-(5-phosphoribosyl)-5-[(5-phosphoribosylamino)methylideneamino]imidazole-4-carboxamide isomerase (EC 5.3.1.16). Genes: priA (HF519_14695, A0A848DJD3)
  1-(5-phospho-beta-D-ribosyl)-5-[(5-phospho-beta-D-ribosylamino)methylideneamino]imidazole-4-carboxamide = 5-[(5-phospho-1-deoxy-D-ribulos-1-ylimino)methylamino]-1-(5-phospho-beta-D-ribosyl)imidazole-4-carboxamide [RHEA:15469]
Step 5 of 9: imidazole glycerol-phosphate synthase (EC 4.3.2.10). Genes: hisF (HF519_14690, A0A848DJB5)
  5-[(5-phospho-1-deoxy-D-ribulos-1-ylimino)methylamino]-1-(5-phospho-beta-D-ribosyl)imidazole-4-carboxamide + L-glutamine = D-erythro-1-(imidazol-4-yl)glycerol 3-phosphate + 5-amino-1-(5-phospho-beta-D-ribosyl)imidazole-4-carboxamide + L-glutamate + H(+) [RHEA:24793]
Step 5 of 9: imidazole glycerol-phosphate synthase (EC 4.3.2.10); glutaminase (EC 3.5.1.2). Genes: hisH (HF519_14700, A0A848DJT2)
  5-[(5-phospho-1-deoxy-D-ribulos-1-ylimino)methylamino]-1-(5-phospho-beta-D-ribosyl)imidazole-4-carboxamide + L-glutamine = D-erythro-1-(imidazol-4-yl)glycerol 3-phosphate + 5-amino-1-(5-phospho-beta-D-ribosyl)imidazole-4-carboxamide + L-glutamate + H(+) [RHEA:24793]
  L-glutamine + H2O = L-glutamate + NH4(+) [RHEA:15889]
Step 6 of 9: imidazoleglycerol-phosphate dehydratase (EC 4.2.1.19). Genes: hisB (HF519_14705, A0A848DJB9)
  D-erythro-1-(imidazol-4-yl)glycerol 3-phosphate = 3-(imidazol-4-yl)-2-oxopropyl phosphate + H2O [RHEA:11040]
Step 7 of 9: histidinol-phosphate transaminase (EC 2.6.1.9). Genes: hisC (HF519_14710, A0A848DK03)
  L-histidinol phosphate + 2-oxoglutarate = 3-(imidazol-4-yl)-2-oxopropyl phosphate + L-glutamate [RHEA:23744]
Step 9 of 9: histidinol dehydrogenase (EC 1.1.1.23). Genes: hisD (HF519_14715, A0A848DJC1)
  L-histidinol + 2 NAD(+) + H2O = L-histidine + 2 NADH + 3 H(+) [RHEA:20641]

Pathway: L-histidine biosynthesis (amino-acid biosynthesis) in Pseudonocardia bannensis.
